EMBL GEMs Faecalicatena contorta 2789STDY5834876: NAD Metabolism
Organism: Faecalicatena contorta 2789STDY5834876
5 reactions and 2 genes.
The model file names no subsystems; reactions are grouped by the subsystem or pathway that their identifiers have in BiGG, VMH, KEGG or MetaCyc, so a group may be only a fragment of its pathway.

- ATP + Deamino-NAD+ + L-Glutamine + H2O => AMP + L-Glutamate + H+ + Nicotinamide adenine dinucleotide + Diphosphate in the cytosol. Nicotinate-mononucleotide adenylyltransferase (EC 6.3.5.1), encoded by WP_055152479.1.
- H2O + NMN => Phosphate + N Ribosylnicotinamide C11H15N2O5 in the cytosol. Nicotinamide ribonucleotide phosphohydrolase (EC 3.1.3.5), no gene assigned.
- Phosphate + N Ribosylnicotinamide C11H15N2O5 <=> H+ + Nicotinamide + Alpha-D-Ribose 1-phosphate in the cytosol. Purine nucleoside phosphorylase (EC 2.4.2.1), encoded by WP_050642473.1.
- H+ + Nicotinate + Alpha-D-Ribose 1-phosphate => Phosphate + Nicotinate D-ribonucleoside in the cytosol. Nucleotide phosphatase (EC 2.4.2.1), encoded by WP_050642473.1.
- ATP + Nicotinate D-ribonucleoside => ADP + H+ + Nicotinate D-ribonucleotide in the cytosol. Nicotinate D-ribonucleotide synthase (ATP) (EC 2.7.1.173), no gene assigned.